Organism: Streptococcus oralis subsp. oralis. Proteins placed by automatic annotation (unreviewed entries).

Member: glycine hydroxymethyltransferase (EC 2.1.2.1). Genes: glyA (B7712_06445, A0A1X1ICD6)
  (6R)-5,10-methylene-5,6,7,8-tetrahydrofolate + glycine + H2O = (6S)-5,6,7,8-tetrahydrofolate + L-serine [RHEA:15481]
Member: methylenetetrahydrofolate reductase (NADH) (EC 1.5.1.54); methylenetetrahydrofolate reductase [NAD(P)H] (EC 1.5.1.20). Genes: B7712_05410 (A0A1X1IG70)
  (6S)-5-methyl-5,6,7,8-tetrahydrofolate + NAD(+) = (6R)-5,10-methylene-5,6,7,8-tetrahydrofolate + NADH + H(+) [RHEA:19821]
Member: formate--tetrahydrofolate ligase (EC 6.3.4.3). Genes: fhs (B7712_07020, A0A1X1ID11)
  (6S)-5,6,7,8-tetrahydrofolate + formate + ATP = (6R)-10-formyltetrahydrofolate + ADP + phosphate [RHEA:20221]
Member: methenyltetrahydrofolate cyclohydrolase (EC 3.5.4.9); methylenetetrahydrofolate dehydrogenase (NADP(+)) (EC 1.5.1.5). Genes: folD (B7712_04560, A0A1X1GKT9)
  (6R)-5,10-methenyltetrahydrofolate + H2O = (6R)-10-formyltetrahydrofolate + H(+) [RHEA:23700]
  (6R)-5,10-methylene-5,6,7,8-tetrahydrofolate + NADP(+) = (6R)-5,10-methenyltetrahydrofolate + NADPH [RHEA:22812]

Pathway: tetrahydrofolate interconversion (one-carbon metabolism) in Streptococcus oralis subsp. oralis.
